Coenzyme A biosynthesis in Acinetobacter lanii

Class: Cofactor biosynthesis. Proteins placed by automatic annotation (unreviewed entries).

Sub-pathway: CoA from (R)-pantothenate
Step 1 of 5: pantothenate kinase (EC 2.7.1.33). Genes: coaX (G8D99_03030, A0A6G8S255)
  (R)-pantothenate + ATP = (R)-4'-phosphopantothenate + ADP + H(+) [RHEA:16373]
Step 3 of 5: phosphopantothenoylcysteine decarboxylase (EC 4.1.1.36); phosphopantothenate--cysteine ligase (CTP) (EC 6.3.2.5). Genes: coaBC (G8D99_02320, A0A6G8S1K6)
  N-[(R)-4-phosphopantothenoyl]-L-cysteine + H(+) = (R)-4'-phosphopantetheine + CO2 [RHEA:16793]
  (R)-4'-phosphopantothenate + L-cysteine + CTP = N-[(R)-4-phosphopantothenoyl]-L-cysteine + CMP + diphosphate + H(+) [RHEA:19397]
Step 4 of 5: pantetheine-phosphate adenylyltransferase (EC 2.7.7.3). Genes: coaD (G8D99_11135, A0A6G8S5T6)
  (R)-4'-phosphopantetheine + ATP + H(+) = 3'-dephospho-CoA + diphosphate [RHEA:19801]
Step 5 of 5: dephospho-CoA kinase (EC 2.7.1.24). Genes: coaE (G8D99_13945, A0A6G8S7B1)
  3'-dephospho-CoA + ATP = ADP + CoA + H(+) [RHEA:18245]
